Organism: Bos taurus

Inferred computationally, by protein orthology, from the curated human pathway; names of forms and residue numbers follow that pathway's proteins.

Steps (the source gives no order):

Step 1: MSRA reduces L-methyl-(S)-S-oxide to L-Methionine
Inputs: TXN + S-MetO
Outputs: L-Met + 2xHC-TXN
Takes place in: cytosol
Enzyme or catalyst: MSRA, peptide-methionine (S)-S-oxide reductase activity (EC 1.8.4.11)
Where:
  S-MetO = L-methionine (S)-S-oxide
  L-Met = L-methionine zwitterion
  2xHC-TXN: with L-cystine (cross-link) at 32
Evidence (PubMed): 17922679, 18588875, 20888813, 21909460, 7017726, 18302927, 10452521, 11795868

Step 2: PCMT1 transfers CH3 from AdoMet to isoAsp to form MetAsp
Inputs: isoAsp + SAM
Outputs: MetAsp + SAH
Takes place in: cytosol
Enzyme or catalyst: PCMT1, protein-L-isoaspartate (D-aspartate) O-methyltransferase activity (EC 2.1.1.77)
Where:
  isoAsp = L-beta-isoaspartate residue
  SAM = S-adenosyl-L-methionine zwitterion
  MetAsp = N-methyl-D-aspartic acid
  SAH = S-adenosyl-L-homocysteine zwitterion
Evidence (PubMed): 7592526, 3624258, 3365422, 3941079, 1556110, 3571226, 9482793

Step 3: MRSBs reduce L-methyl-(R)-S-oxide to L-methionine
Inputs: TXN + R-MetO
Outputs: L-Met + 2xHC-TXN
Takes place in: cytosol
Enzyme or catalyst: MSRBs, peptide-methionine (R)-S-oxide reductase activity (EC 1.8.4.12)
Where:
  R-MetO = L-methionine (R)-S-oxide
  MSRBs = any of MSRB1, MSRB2, MSRB3
Evidence (PubMed): 15249228, 17922679, 10567350, 12220640, 11677230, 10375640, 19406207

Members (6): MSRA, MSRB1, MSRB2, MSRB3, PCMT1, TXN

Pathway: Protein repair
Reactome R-BTA-5676934; GO: protein repair (GO:0030091)

Parent pathway: Metabolism of proteins

Evidence (PubMed): 1910456, 11327324, 18557976, 23648414, 22649613, 8986759, 7017726, 15680232, 18302927